Biosynthesis of various plant secondary metabolites - Pullulanibacillus sp. KACC 23026
KEGG pathway puk00999
Organism: Pullulanibacillus sp. KACC 23026 (Prokaryotes > Bacteria > Bacilli > Pullulanibacillus)
Genes are placed on KEGG's reference pathway by orthology. The organism may not use every step.
Class: Metabolism > Biosynthesis of other secondary metabolites

[Reactions]
- L-Methionine => S-Adenosyl-L-methionine. Orthophosphate + Diphosphate + S-Adenosyl-L-methionine <=> ATP + L-Methionine + H2O (R00177, EC 2.5.1.6). Catalysed by S-adenosylmethionine synthetase: metK (PU629_05615).
- cis-beta-D-Glucosyl-2-hydroxycinnamate => cis-2-Hydroxycinnamate. cis-beta-D-Glucosyl-2-hydroxycinnamate + H2O <=> cis-2-Hydroxycinnamate + D-Glucose (R04998, EC 3.2.1.21). Catalysed by beta-glucosidase: PU629_04030.
- 3-Dehydroshikimate => 3,5-Dehydroshikimate. 3-Dehydroshikimate + NADP+ <=> 3,5-Dehydroshikimate + NADPH + H+ (R12885, EC 1.1.1.25). Catalysed by shikimate dehydrogenase: aroE (PU629_07505).
